Organism: Physcomitrium patens
Source: MapMan bin assignment (PLAZA 5.0)

Genes assigned to this bin (4):
LOC112280476 LOC112282213 LOC112285450 LOC112293922

MapMan bin: Protein homeostasis > ubiquitin-proteasome system > ubiquitin-fold protein conjugation > ubiquitin conjugation (ubiquitylation) > ubiquitin-ligase E3 activities > RBR-type E3 ligase activities > plant-specific E3 ubiquitin ligase (RSL/RFA)
Identifier: 19.2.2.1.4.4.4
Parent bin: Protein homeostasis > ubiquitin-proteasome system > ubiquitin-fold protein conjugation > ubiquitin conjugation (ubiquitylation) > ubiquitin-ligase E3 activities > RBR-type E3 ligase activities
